Cofactor and Prosthetic Group Biosynthesis in Devosia sp. H5989
Subsystem of KBase model GCF_001185205.1, a genome-scale metabolic model of Devosia sp. H5989. It holds 4 reactions and 6 genes.
The model file names no subsystems; reactions are grouped by the subsystem or pathway that their identifiers have in BiGG, VMH, KEGG or MetaCyc, so a group may be only a fragment of its pathway.

reaction | equation | compartment | EC | gene rule | PMID
2C-methyl-D-erythritol 2,4 cyclodiphosphate dehydratase | NADH + H+ + 2-C-methyl-D-erythritol2-4-cyclodiphosphate -> H2O + NAD + 1-Hydroxy-2-methyl-2-butenyl 4-diphosphate | cytosol | - | XM25_RS16865 | -
thiazole phosphate synthesis | ATP + L-Tyrosine + L-Cysteine + 1-deoxy-D-xylulose5-phosphate -> H2O + CO2 + PPi + AMP + L-Alanine + 2 H+ + 4-Methyl-5--2-phosphoethyl-thiazole + 4-Hydroxy-benzylalcohol | cytosol | - | XM25_RS21935 and XM25_RS08130 and XM25_RS13535 and XM25_RS22045 | -
Cobalt-precorrin-2 C(20)-methyltransferase | S-Adenosyl-L-methionine + 2 H+ + Cobalt-precorrin 2 <-> S-Adenosyl-homocysteine + Cobalt-precorrin 3 | cytosol | 2.1.1.151 | XM25_RS19505 | -
S-adenosylmethione:2-demethylmenaquinone methyltransferase | S-Adenosyl-L-methionine + 2-Demethylmenaquinone 8 -> S-Adenosyl-homocysteine + H+ + Menaquinone 8 | cytosol | - | - | -